Tetrahydrofolate interconversion in Ezakiella coagulans

Class: One-carbon metabolism. Proteins placed by automatic annotation (unreviewed entries).

Member: glycine hydroxymethyltransferase (EC 2.1.2.1). Genes: glyA (C7381_10478, A0A2U1E3Z7)
  (6R)-5,10-methylene-5,6,7,8-tetrahydrofolate + glycine + H2O = (6S)-5,6,7,8-tetrahydrofolate + L-serine [RHEA:15481]
Member: formate--tetrahydrofolate ligase (EC 6.3.4.3). Genes: fhs (C7381_10390, A0A2U1E4S5)
  (6S)-5,6,7,8-tetrahydrofolate + formate + ATP = (6R)-10-formyltetrahydrofolate + ADP + phosphate [RHEA:20221]
Member: methylenetetrahydrofolate dehydrogenase (NADP(+)) (EC 1.5.1.5); methenyltetrahydrofolate cyclohydrolase (EC 3.5.4.9). Genes: folD (C7381_1079, A0A2U1E241)
  (6R)-5,10-methylene-5,6,7,8-tetrahydrofolate + NADP(+) = (6R)-5,10-methenyltetrahydrofolate + NADPH [RHEA:22812]
  (6R)-5,10-methenyltetrahydrofolate + H2O = (6R)-10-formyltetrahydrofolate + H(+) [RHEA:23700]
Other members. Genes: C7381_10544 (A0A2U1E343)
